Organism: Aegilops tauschii
Source: MapMan bin assignment (PLAZA 5.0)

Genes assigned to this bin (1):
- AET7Gv20648600

MapMan bin: DNA damage response > DNA repair polymerase activities > DNA polymerase zeta heterodimer > processivity subunit REV7
Identifier: 14.2.6.2
Parent bin: DNA damage response > DNA repair polymerase activities > DNA polymerase zeta heterodimer
